Peptidoglycan biosynthesis - Neisseria weixii
KEGG pathway nwx00550
Organism: Neisseria weixii (Prokaryotes > Bacteria > Betaproteobacteria > Neisseria)
Projected from a reference pathway through KEGG orthologs, so not all of it need apply to this organism.
Class: Metabolism > Glycan biosynthesis and metabolism

Peptidoglycan is a macromolecule made of long aminosugar strands cross-linked by short peptides. It forms the cell wall in bacteria surrounding the cytoplasmic membrane. The glycan strands are typically comprised of repeating N-acetylglucosamine (GlcNAc) and N-acetylmuramic acid (MurNAc) disaccharides. Each MurNAc is linked to a peptide of three to five amino acid residues. Disaccharide subunits are first assembled on the cytoplasmic side of the bacterial membrane on a polyisoprenoid anchor (lipid I and II). Polymerization of disaccharide subunits by transglycosylases and cross-linking of glycan strands by transpeptidases occur on the other side of the membrane. Bacterial cell wall biosynthesis inhibitors form a major class of antibiotics.

## Reactions
UDP-N-acetyl-3-(1-carboxyvinyl)-D-glucosamine => UDP-N-acetylmuramate. UDP-N-acetylmuramate + NAD+ <=> UDP-N-acetyl-3-(1-carboxyvinyl)-D-glucosamine + NADH + H+ (R03191, EC 1.3.1.98). Catalysed by UDP-N-acetylmuramate dehydrogenase: CGZ65_07395.
UDP-N-acetylmuramate => UDP-N-acetylmuramoyl-L-alanine. ATP + UDP-N-acetylmuramate + L-Alanine <=> ADP + Orthophosphate + UDP-N-acetylmuramoyl-L-alanine (R03193, EC 6.3.2.8). Catalysed by UDP-N-acetylmuramate--alanine ligase: CGZ65_12065.
UDP-N-acetylmuramoyl-L-alanine => UDP-N-acetylmuramoyl-L-alanyl-D-glutamate. ATP + UDP-N-acetylmuramoyl-L-alanine + D-Glutamate <=> ADP + Orthophosphate + UDP-N-acetylmuramoyl-L-alanyl-D-glutamate (R02783, EC 6.3.2.9). Catalysed by UDP-N-acetylmuramoylalanine--D-glutamate ligase: CGZ65_12080.
UDPMurNAc(oyl-L-Ala-D-gamma-Glu-L-Lys-D-Ala-D-Ala) + di-trans,poly-cis-Undecaprenyl phosphate => MurAc(oyl-L-Ala-D-gamma-Glu-L-Lys-D-Ala-D-Ala)-diphospho-undecaprenol. UDPMurNAc(oyl-L-Ala-D-gamma-Glu-L-Lys-D-Ala-D-Ala) + di-trans,poly-cis-Undecaprenyl phosphate <=> UMP + MurAc(oyl-L-Ala-D-gamma-Glu-L-Lys-D-Ala-D-Ala)-diphospho-undecaprenol (R05629, EC 2.7.8.13). Catalysed by phospho-N-acetylmuramoyl-pentapeptide-transferase: CGZ65_12090.
MurAc(oyl-L-Ala-D-gamma-Glu-L-Lys-D-Ala-D-Ala)-diphospho-undecaprenol => Undecaprenyl-diphospho-N-acetylmuramoyl-(N-acetylglucosamine)-L-alanyl-gamma-D-glutamyl-L-lysyl-D-alanyl-D-alanine. MurAc(oyl-L-Ala-D-gamma-Glu-L-Lys-D-Ala-D-Ala)-diphospho-undecaprenol + UDP-N-acetyl-alpha-D-glucosamine <=> Undecaprenyl-diphospho-N-acetylmuramoyl-(N-acetylglucosamine)-L-alanyl-gamma-D-glutamyl-L-lysyl-D-alanyl-D-alanine + UDP (R05662, EC 2.4.1.227). Catalysed by UDP-N-acetylglucosamine--N-acetylmuramyl-(pentapeptide) pyrophosphoryl-undecaprenol N-acetylglucosamine transferase: murG (CGZ65_12070).
UDP-N-acetylmuramoyl-L-alanyl-D-glutamate => UDP-N-acetylmuramoyl-L-alanyl-gamma-D-glutamyl-meso-2,6-diaminopimelate. ATP + UDP-N-acetylmuramoyl-L-alanyl-D-glutamate + meso-2,6-Diaminoheptanedioate <=> ADP + Orthophosphate + UDP-N-acetylmuramoyl-L-alanyl-gamma-D-glutamyl-meso-2,6-diaminopimelate (R02788, EC 6.3.2.13). Catalysed by UDP-N-acetylmuramoyl-L-alanyl-D-glutamate--2,6-diaminopimelate ligase: CGZ65_12125.
UDP-N-acetylmuramoyl-L-alanyl-D-glutamyl-6-carboxy-L-lysyl-D-alanyl-D-alanine + di-trans,poly-cis-Undecaprenyl phosphate => Undecaprenyl-diphospho-N-acetylmuramoyl-L-alanyl-D-glutamyl-meso-2,6-diaminopimeloyl-D-alanyl-D-alanine. UDP-N-acetylmuramoyl-L-alanyl-D-glutamyl-6-carboxy-L-lysyl-D-alanyl-D-alanine + di-trans,poly-cis-Undecaprenyl phosphate <=> UMP + Undecaprenyl-diphospho-N-acetylmuramoyl-L-alanyl-D-glutamyl-meso-2,6-diaminopimeloyl-D-alanyl-D-alanine (R05630, EC 2.7.8.13). Catalysed by phospho-N-acetylmuramoyl-pentapeptide-transferase: CGZ65_12090.
Undecaprenyl-diphospho-N-acetylmuramoyl-L-alanyl-D-glutamyl-meso-2,6-diaminopimeloyl-D-alanyl-D-alanine => Undecaprenyl-diphospho-N-acetylmuramoyl-(N-acetylglucosamine)-L-alanyl-D-glutamyl-meso-2,6-diaminopimeloyl-D-alanyl-D-alanine. Undecaprenyl-diphospho-N-acetylmuramoyl-L-alanyl-D-glutamyl-meso-2,6-diaminopimeloyl-D-alanyl-D-alanine + UDP-N-acetyl-alpha-D-glucosamine <=> Undecaprenyl-diphospho-N-acetylmuramoyl-(N-acetylglucosamine)-L-alanyl-D-glutamyl-meso-2,6-diaminopimeloyl-D-alanyl-D-alanine + UDP (R05032, EC 2.4.1.227). Catalysed by UDP-N-acetylglucosamine--N-acetylmuramyl-(pentapeptide) pyrophosphoryl-undecaprenol N-acetylglucosamine transferase: murG.
UDP-N-acetyl-3-(1-carboxyvinyl)-D-glucosamine => UDP-N-acetylmuramate. UDP-N-acetylmuramate + NADP+ <=> UDP-N-acetyl-3-(1-carboxyvinyl)-D-glucosamine + NADPH + H+ (R03192, EC 1.3.1.98). Catalysed by UDP-N-acetylmuramate dehydrogenase: CGZ65_07395.
D-Alanine <=> D-Alanyl-D-alanine. ATP + 2 D-Alanine <=> ADP + Orthophosphate + D-Alanyl-D-alanine (R01150, EC 6.3.2.4). Catalysed by D-alanine-D-alanine ligase: CGZ65_12060.
di-trans,poly-cis-Undecaprenyl diphosphate => di-trans,poly-cis-Undecaprenyl phosphate. di-trans,poly-cis-Undecaprenyl diphosphate + H2O <=> di-trans,poly-cis-Undecaprenyl phosphate + Orthophosphate (R05627, EC 3.6.1.27). Catalysed by undecaprenyl-diphosphatase: CGZ65_11460.

## Other genes on the map
mtgA (CGZ65_10355): monofunctional biosynthetic peptidoglycan transglycosylase [K03814; EC 2.4.99.28]
ftsW (CGZ65_12075): putative lipid II flippase FtsW [K03588; EC 2.4.99.28]
CGZ65_04785: rod shape-determining protein RodA [K05837; EC 2.4.99.28]
dacB (CGZ65_11245): D-alanyl-D-alanine carboxypeptidase/D-alanyl-D-alanine-endopeptidase [K07259; EC 3.4.16.4, 3.4.21.-]
